Organism: Mus musculus (translated from human by orthology)

Regulation collected from pathway and interaction resources:
Aurkb (Aurora kinase B) inhibits [this gene product] [PhosphoSite, SIGNOR, iPTMnet; PMID 24149858]
Ar (Androgen receptor) regulates transcription of [this gene product] [HTRIdb; PMID 20610535]
Phosphorylation at Ser3 by Aurkb [PhosphoSite]
Phosphorylation at Ser4 by Aurkb [PhosphoSite]
Phosphorylation at Ser19 by Aurkb [PhosphoSite, SIGNOR; PMID 24149858]
Binding partners, no direction known: Rad21 [IntAct, Lit-BM-17; PMID 20818333]; Sympk [DIP, HINT, Lit-BM-17; PMID 20861839, 23070812, 27880917]

Target: Ssu72
Identifier: Q9CY97
Protein name: RNA polymerase II subunit A C-terminal domain phosphatase SSU72